# Cytoskeleton organisation > microtubular network > microtubule Tubulin heterodimer formation > Augmin gamma-Tubulin Ring Complex recruiting complex > component AUG2

Organism: Daucus carota
Source: MapMan bin assignment (PLAZA 5.0)

Genes assigned to this bin (2):
- DCAR_021142
- DCAR_027885

Identifier: 20.1.2.2.2
Parent bin: Cytoskeleton organisation > microtubular network > microtubule Tubulin heterodimer formation > Augmin gamma-Tubulin Ring Complex recruiting complex
